# RNA processing > pre-mRNA splicing > spliceosome-associated non-snRNP MOS4-associated complex (MAC) > associated components > component ISY1/MAC8

Organism: Oryza alta
Source: MapMan bin assignment (PLAZA 5.0)

Genes assigned to this bin (2):
- GWHGAZTO071013
- GWHGAZTO019387

Identifier: 16.2.5.2.4
Parent bin: RNA processing > pre-mRNA splicing > spliceosome-associated non-snRNP MOS4-associated complex (MAC) > associated components
